chlorogenic acid biosynthesis I

Organism: Salvia miltiorrhiza Bunge
Source: RedsageCyc enzyme list, placed on PMN pathways by enzyme name (computationally predicted pathway/genome database)

Identifier: PWY-6039
Pathway class: Cinnamate Biosynthesis
Linked pathways: (E)-4-coumaroyl-CoA -> phenylpropanoid biosynthesis, initial reactions
Evidence in the reference record: computational

Summary (from the reference record of this pathway):
Chlorogenic acids (CGAs) are a group of soluble phenolic compounds that are produced by a variety of plants, including Coffea canephora (robusta coffee). CGAs include esters formed between certain hydroxycinnamic acids and quinate or its derivative shikimate. The most common CGA compound is 5-caffeoylquinate (5-CQA) [PMID 17333503]. Other main groups of CGAs identified in green coffee beans include other CQA isomers, as well as dicaffeoylquinic and feruloylquinic acid isomers [PMID 12861362]. CGAs fulfil various physiological roles in plants. For example, they are known to be involved in the protection of plants from abiotic stresses such as UV damage and in increased resistance to bacterial infections [PMID 15107863]. Biosynthesis of 5-CQA can be catalyzed by the cytochrome P450 enzyme, CYP98A36. However, that enzyme can only hydroxylate the chlorogenic acid precursor 4-coumaroyl quinate. Another enzyme, CYP98A35, is able to metabolize both 4-coumaroyl quinate and 4-coumaroylshikimate with the same efficiency. CGA biosynthesis and accumulation occurred mainly in the shoot tip and in the phloem of the vascular bundles. The biosynthetic activity of chlorogenic acids was clearly reduced in ripening and ripe seeds, especially in Coffea canephora [PMID 18069248]. An alternate pathway for CGA biosynthesis is described in chlorogenic acid biosynthesis II.

Reaction steps:
1. L-quinate + (E)-4-coumaroyl-CoA => trans-5-O-(4-coumaroyl)-D-quinate + coenzyme A (EC 2.3.1.133; RXN-2601)
   enzyme: hydroxycinnamoyl-CoA quinate hydroxycinnamoyltransferase, encoded by SMIL_00004972
2. shikimate + (E)-4-coumaroyl-CoA => 4-coumaroylshikimate + coenzyme A (EC 2.3.1.133; 2.3.1.133-RXN)
   enzyme: shikimate O-hydroxycinnamoyltransferase, encoded by SMIL_00021164, SMIL_00016489, SMIL_00029362, SMIL_00028492, SMIL_00030173, SMIL_00001226, SMIL_00009497, SMIL_00023503, SMIL_00016493, SMIL_00005568, SMIL_00002566, SMIL_00028833, SMIL_00028834, SMIL_00027012, SMIL_00019051
3. 4-coumaroylshikimate + NADPH + dioxygen + H+ => 5-O-caffeoylshikimate + NADP+ + H2O (EC 1.14.13.36; RXN-2581)
   enzyme: p-coumaroyl ester 3'-hydroxylase, encoded by SMIL_00028636, SMIL_00005830, SMIL_00008940, SMIL_00026146, SMIL_00012583, SMIL_00006081
4. 5-O-caffeoylshikimate + coenzyme A => (E)-caffeoyl-CoA + shikimate (EC 2.3.1; RXN-2621)
   enzyme: caffeoyl-CoA:shikimate O-(hydroxycinnamoyl)transferase, encoded by SMIL_00020975
5. H+ + trans-5-O-(4-coumaroyl)-D-quinate + dioxygen + NADPH => chlorogenate + H2O + NADP+ (EC 1.14.13.36; 1.14.13.36-RXN)
   enzyme: trans-5-O-(4-coumaroyl)-D-quinate,NADPH:oxygen oxidoreductase (3-hydroxylating), encoded by SMIL_00028636, SMIL_00005830, SMIL_00030416, SMIL_00008940, SMIL_00026146, SMIL_00012583, SMIL_00006081, SMIL_00030200
   follows step 1
6. chlorogenate + coenzyme A <=> (E)-caffeoyl-CoA + L-quinate (EC 2.3.1; RXN-2622)
   no enzyme is linked to this step in the database
7. S-adenosyl-L-methionine + (E)-caffeoyl-CoA => H+ + feruloyl-CoA + S-adenosyl-L-homocysteine (EC 2.1.1.104; CAFFEOYL-COA-O-METHYLTRANSFERASE-RXN)
   enzyme: caffeoyl-CoA O-methyltransferase, encoded by SMIL_00025480, SMIL_00025481, SMIL_00004088, SMIL_00024524, SMIL_00010061, SMIL_00010062
   follows step 4

Genes (31): SMIL_00004972, SMIL_00021164, SMIL_00016489, SMIL_00029362, SMIL_00028492, SMIL_00030173, SMIL_00001226, SMIL_00009497, SMIL_00023503, SMIL_00016493, SMIL_00005568, SMIL_00002566, SMIL_00028833, SMIL_00028834, SMIL_00027012, SMIL_00019051, SMIL_00028636, SMIL_00005830, SMIL_00008940, SMIL_00026146, SMIL_00012583, SMIL_00006081, SMIL_00020975, SMIL_00030416, SMIL_00030200, SMIL_00025480, SMIL_00025481, SMIL_00004088, SMIL_00024524, SMIL_00010061, SMIL_00010062
